Organism: Lonicera japonica
Source: MapMan bin assignment (PLAZA 5.0)

Genes assigned to this bin (3):
- Lj2A364G20
- Lj4A103T46
- Lju124C23T7

MapMan bin: RNA processing > RNA surveillance > mRNA deadenylation-dependent decay > mRNA deadenylation > CCR4-NOT complex > deadenylase component CCR4
Identifier: 16.4.2.1.2.1
Parent bin: RNA processing > RNA surveillance > mRNA deadenylation-dependent decay > mRNA deadenylation > CCR4-NOT complex
